EMBL GEMs Jeotgalicoccus marinus DSM 19772: Purine and Pyrimidine Biosynthesis
Organism: Jeotgalicoccus marinus DSM 19772
22 reactions and 24 genes.
The model file names no subsystems; reactions are grouped by the subsystem or pathway that their identifiers have in BiGG, VMH, KEGG or MetaCyc, so a group may be only a fragment of its pathway.

- 5-amino-1-(5-phospho-D-ribosyl)imidazole-4-carboxylate ⇌ 5-phosphoribosyl-5-carboxyaminoimidazole in the cytosol. Phosphoribosylaminoimidazole carboxylase (mutase rxn) (EC 5.4.99.18), encoded by WP_026866792.1.
- L-Aspartate + Carbamoyl phosphate → N-Carbamoyl-L-aspartate + H+ + Phosphate in the cytosol. Aspartate carbamoyltransferase (EC 2.1.3.2), encoded by WP_051220571.1.
- (S)-Dihydroorotate + H2O ⇌ N-Carbamoyl-L-aspartate + H+ in the cytosol. Dihydroorotase (EC 3.5.2.3), encoded by WP_026867546.1.
- ATP + L-Glutamine + H2O + UTP → ADP + CTP + L-Glutamate + 2 H+ + Phosphate in the cytosol. CTP synthase (glutamine) (EC 6.3.4.2), encoded by WP_026866018.1.
- (S)-Dihydroorotate + O2 → Hydrogen peroxide + Orotate in the cytosol. Dihydoorotic acid dehydrogenase  irreversible (EC 1.3.99.11), encoded by WP_026867547.1 and WP_026867548.1.
- Orotidine 5'-phosphate + Diphosphate ⇌ Orotate + 5-Phospho-alpha-D-ribose 1-diphosphate in the cytosol. Orotate phosphoribosyltransferase (EC 2.4.2.10), encoded by WP_026867550.1.
- L-Glutamine + H2O + 5-Phospho-alpha-D-ribose 1-diphosphate → L-Glutamate + Diphosphate + 5-Phospho-beta-D-ribosylamine in the cytosol. Glutamine phosphoribosyldiphosphate amidotransferase (EC 2.4.2.14), encoded by WP_026866798.1.
- ATP + Glycine + 5-Phospho-beta-D-ribosylamine ⇌ ADP + N1-(5-Phospho-D-ribosyl)glycinamide + H+ + Phosphate in the cytosol. Phosphoribosylglycinamide synthase (EC 6.3.4.13), encoded by WP_026866802.1.
- 10-Formyltetrahydrofolate + N1-(5-Phospho-D-ribosyl)glycinamide ⇌ N2-Formyl-N1-(5-phospho-D-ribosyl)glycinamide + H+ + 5,6,7,8-Tetrahydrofolate in the cytosol. Phosphoribosylglycinamide formyltransferase (EC 2.1.2.2), encoded by WP_026866800.1.
- ATP + N2-Formyl-N1-(5-phospho-D-ribosyl)glycinamide + L-Glutamine + H2O → ADP + 2-(Formamido)-N1-(5-phospho-D-ribosyl)acetamidine + L-Glutamate + H+ + Phosphate in the cytosol. Phosphoribosylformylglycinamidine synthase (EC 6.3.5.3), encoded by WP_026866795.1 and WP_026866796.1 and WP_035856246.1.
- ATP + 2-(Formamido)-N1-(5-phospho-D-ribosyl)acetamidine → ADP + 5-amino-1-(5-phospho-D-ribosyl)imidazole + 2 H+ + Phosphate in the cytosol. Phosphoribosylaminoimidazole synthase (EC 6.3.3.1), encoded by WP_026866799.1.
- 5-amino-1-(5-phospho-D-ribosyl)imidazole + ATP + Bicarbonate → 5-phosphoribosyl-5-carboxyaminoimidazole + ADP + H+ + Phosphate in the cytosol. Phosphoribosylaminoimidazole carboxylase (EC 6.3.4.18), encoded by WP_026866793.1.
- 10-Formyltetrahydrofolate + 5-Amino-1-(5-Phospho-D-ribosyl)imidazole-4-carboxamide ⇌ 5-Formamido-1-(5-phospho-D-ribosyl)imidazole-4-carboxamide + 5,6,7,8-Tetrahydrofolate in the cytosol. Phosphoribosylaminoimidazolecarboxamide formyltransferase (EC 2.1.2.3), encoded by WP_026866801.1.
- H2O + IMP ⇌ 5-Formamido-1-(5-phospho-D-ribosyl)imidazole-4-carboxamide in the cytosol. IMP cyclohydrolase (EC 3.5.4.10), encoded by WP_026866801.1.
- H+ + Orotidine 5'-phosphate → CO2 + UMP in the cytosol. Orotidine-5'-phosphate decarboxylase (EC 4.1.1.23), encoded by WP_026867549.1.
- 5-amino-1-(5-phospho-D-ribosyl)imidazole-4-carboxylate + L-Aspartate + ATP → (S)-2-[5-Amino-1-(5-phospho-D-ribosyl)imidazole-4-carboxamido]succinate + ADP + H+ + Phosphate in the cytosol. Phosphoribosylaminoimidazolesuccinocarboxamide synthase (EC 6.3.2.6), encoded by WP_026866794.1 or WP_026867000.1.
- (S)-2-[5-Amino-1-(5-phospho-D-ribosyl)imidazole-4-carboxamido]succinate ⇌ 5-Amino-1-(5-Phospho-D-ribosyl)imidazole-4-carboxamide + Fumarate in the cytosol. Adenylosuccinate lyase (EC 4.3.2.2), encoded by WP_026867145.1.
- N6-(1,2-Dicarboxyethyl)-AMP ⇌ AMP + Fumarate in the cytosol. Adenylsuccinate lyase (EC 4.3.2.2), encoded by WP_026867145.1.
- L-Aspartate + GTP + IMP → N6-(1,2-Dicarboxyethyl)-AMP + GDP + 2 H+ + Phosphate in the cytosol. Adenylosuccinate synthase (EC 6.3.4.4), encoded by WP_026867075.1.
- GMP + 2 H+ + NADPH → IMP + NADP+ + Ammonium in the cytosol. GMP reductase (EC 1.7.1.7), encoded by WP_035855240.1.
- H2O + IMP + NAD+ → H+ + NADH + Xanthosine 5'-phosphate in the cytosol. IMP dehydrogenase (EC 1.1.1.205), encoded by WP_026867114.1.
- ATP + L-Glutamine + H2O + Xanthosine 5'-phosphate → AMP + L-Glutamate + GMP + 2 H+ + Diphosphate in the cytosol. GMP synthase (EC 6.3.5.2), encoded by WP_026867115.1.